CMP-KDO biosynthesis II (from D-arabinose 5-phosphate)

Organism: Nymphaea colorata
Source: Plant Reactome R-NCO-1119532; GO: purine deoxyribonucleotide biosynthetic process (GO:0009153)

Inferred computationally, by protein orthology, from the curated rice pathway; names of forms and residue numbers follow that pathway's proteins.

Part of: Carbohydrate metabolism

Steps (the source gives no order):

1. 2-dehydro-3-deoxyphosphooctonate aldolase
Inputs: D-arabinose 5-phosphate + H2O + PEP
Outputs: 3-deoxy-D-manno-octulosonate 8-P + Pi
Compartment: cytosol
Catalysed by: NC14G0174970, 3-deoxy-8-phosphooctulonate synthase activity (EC 2.5.1.55)
Where:
  D-arabinose 5-phosphate = aldehydo-D-arabinose 5-phosphate
  PEP = phosphonatoenolpyruvate
  3-deoxy-D-manno-octulosonate 8-P = 8-phospho-3-deoxy-D-manno-oct-2-ulosonic acid

2. 3-deoxy-manno-octulosonate cytidylyltransferase
Inputs: 3-deoxy-D-manno-octulosonate + CTP
Outputs: CMP-3-deoxy-D-manno-octulosonate + PPi
Compartment: cytosol
Catalysed by: NC2G0036750, 3-deoxy-manno-octulosonate cytidylyltransferase activity (EC 2.7.7.38)
Where:
  3-deoxy-D-manno-octulosonate = keto-3-deoxy-D-manno-octulosonic acid
  CMP-3-deoxy-D-manno-octulosonate = CMP-3-deoxy-alpha-D-manno-octulosonic acid

Members (2): NC14G0174970, NC2G0036750